Glyoxylate and dicarboxylate metabolism in unclassified Clostridiales 5 (metagenomic species pangenome msp_0631)
Subsystem of Gut microbiome atlas model msp_0631, a genome-scale metabolic model of unclassified Clostridiales 5 (metagenomic species pangenome msp_0631). It holds 7 reactions.
The model file names no subsystems; reactions are grouped by the subsystem or pathway that their identifiers have in BiGG, VMH, KEGG or MetaCyc, so a group may be only a fragment of its pathway.

1. 4-Hydroxy-2-oxoglutarate glyoxylate-lyase, EC 4.1.3.16, 4.1.1.3, 4.1.2.14
   4-Hydroxy-2-oxoglutarate -> Pyruvate + Glyoxalate  (cytosol)

2. Glycolate:NADP+ oxidoreductase, EC 1.1.1.79, 1.1.1.26
   NADPH + Glyoxalate + H+ -> NADP + Glycolate  (cytosol)

3. (S)-2-Hydroxy-acid:oxygen 2-oxidoreductase, EC 1.1.3.15
   O2 + Glycolate -> H2O2 + Glyoxalate  (cytosol)

4. Glycolate:NAD+ oxidoreductase, EC 1.1.1.26, 1.1.1.29
   NADH + Glyoxalate + H+ -> NAD + Glycolate  (cytosol)

5. glycine synthase, EC 2.1.2.10
   NAD + Glycine + Tetrahydrofolate <-> NADH + CO2 + NH3 + 5-10-Methylenetetrahydrofolate  (cytosol)

6. glycolaldehyde:NAD+ oxidoreductase, EC 1.2.1.21
   H2O + NAD + Glycolaldehyde -> NADH + 2 H+ + Glycolate  (cytosol)

7. 2-Phosphoglycolate phosphohydrolase, EC 3.1.3.18
   H2O + 2-Phosphoglycolate -> Phosphate + H+ + Glycolate  (cytosol)